Pathway: Ribosome - Alistipes dispar
KEGG pathway ada03010
Organism: Alistipes dispar (Prokaryotes > Bacteria > Bacteroidota > Alistipes)
Genes are placed on KEGG's reference pathway by orthology. The organism may not use every step.
Class: Genetic Information Processing > Translation

[Genes]
A5CPEGH6_r00030: 16S ribosomal RNA [K01977]
A5CPEGH6_r00040: 16S ribosomal RNA [K01977]
A5CPEGH6_r00010: 5S ribosomal RNA [K01985]
A5CPEGH6_r00060: 5S ribosomal RNA [K01985]
A5CPEGH6_08920: 30S ribosomal protein S1 [K02945]
A5CPEGH6_20390: hypothetical protein [K02967]
rpsC (A5CPEGH6_14620): 30S ribosomal protein S3 [K02982]
rpsD (A5CPEGH6_14820): 30S ribosomal protein S4 [K02986]
rpsE (A5CPEGH6_14730): 30S ribosomal protein S5 [K02988]
rpsF (A5CPEGH6_08870): 30S ribosomal protein S6 [K02990]
rpsG (A5CPEGH6_14530): 30S ribosomal protein S7 [K02992]
rpsH (A5CPEGH6_14700): 30S ribosomal protein S8 [K02994]
rpsI (A5CPEGH6_20380): 30S ribosomal protein S9 [K02996]
rpsJ (A5CPEGH6_14550): 30S ribosomal protein S10 [K02946]
rpsK (A5CPEGH6_14810): 30S ribosomal protein S11 [K02948]
rpsL (A5CPEGH6_14520): 30S ribosomal protein S12 [K02950]
rpsM (A5CPEGH6_14800): 30S ribosomal protein S13 [K02952]
rpsN (A5CPEGH6_14690): 30S ribosomal protein S14 [K02954]
rpsO (A5CPEGH6_13200): 30S ribosomal protein S15 [K02956]
A5CPEGH6_05770: hypothetical protein [K02959]
rpsQ (A5CPEGH6_14650): 30S ribosomal protein S17 [K02961]
rpsR (A5CPEGH6_08880): 30S ribosomal protein S18 [K02963]
rpsS (A5CPEGH6_14600): 30S ribosomal protein S19 [K02965]
rpsT (A5CPEGH6_08840): 30S ribosomal protein S20 [K02968]
rpsU (A5CPEGH6_18260): 30S ribosomal protein S21 [K02970]
rplA (A5CPEGH6_08040): 50S ribosomal protein L1 [K02863]
rplB (A5CPEGH6_14590): 50S ribosomal protein L2 [K02886]
rplC (A5CPEGH6_14560): 50S ribosomal protein L3 [K02906]
rplD (A5CPEGH6_14570): 50S ribosomal protein L4 [K02926]
rplE (A5CPEGH6_14680): 50S ribosomal protein L5 [K02931]
rplF (A5CPEGH6_14710): 50S ribosomal protein L6 [K02933]
rplI (A5CPEGH6_08890): 50S ribosomal protein L9 [K02939]
rplJ (A5CPEGH6_08030): 50S ribosomal protein L10 [K02864]
rplK (A5CPEGH6_08050): 50S ribosomal protein L11 [K02867]
rplL (A5CPEGH6_08020): 50S ribosomal protein L7/L12 [K02935]
rplM (A5CPEGH6_20370): 50S ribosomal protein L13 [K02871]
rplN (A5CPEGH6_14660): 50S ribosomal protein L14 [K02874]
rplO (A5CPEGH6_14750): 50S ribosomal protein L15 [K02876]
rplP (A5CPEGH6_14630): 50S ribosomal protein L16 [K02878]
A5CPEGH6_14840: hypothetical protein [K02879]
rplR (A5CPEGH6_14720): 50S ribosomal protein L18 [K02881]
rplS (A5CPEGH6_14230): 50S ribosomal protein L19 [K02884]
rplT (A5CPEGH6_04840): 50S ribosomal protein L20 [K02887]
A5CPEGH6_05590: hypothetical protein [K02888]
rplV (A5CPEGH6_14610): 50S ribosomal protein L22 [K02890]
rplW (A5CPEGH6_14580): 50S ribosomal protein L23 [K02892]
rplX (A5CPEGH6_14670): 50S ribosomal protein L24 [K02895]
rplY (A5CPEGH6_11280): 50S ribosomal protein L25 [K02897]
rpmA (A5CPEGH6_05600): 50S ribosomal protein L27 [K02899]
rpmB (A5CPEGH6_08200): 50S ribosomal protein L28 [K02902]
A5CPEGH6_14640: hypothetical protein [K02904]
rpmD (A5CPEGH6_14740): 50S ribosomal protein L30 [K02907]
rpmE2 (A5CPEGH6_08100): 50S ribosomal protein L31 type [K02909]
rpmF (A5CPEGH6_07770): 50S ribosomal protein L32 [K02911]
rpmG (A5CPEGH6_08210): 50S ribosomal protein L33 [K02913]
rpmH (A5CPEGH6_12680): 50S ribosomal protein L34 [K02914]
rpmI (A5CPEGH6_04830): 50S ribosomal protein L35 [K02916]
rpmJ (A5CPEGH6_14790): 50S ribosomal protein L36 [K02919]
